Organism: Rattus norvegicus (translated from human by orthology)
Evidence: text mining, prediction, high-throughput screens or automatic expansion of pathway diagrams; not curated as such by hand

Text-mined or predicted regulation:
1. A0A8I6GM16 induces transcription of [this gene product] [GEREDB; PMID 18339881]
2. Cebpb (CCAAT/enhancer-binding protein beta) induces transcription of [this gene product] [ENCODE-distal, GEREDB; PMID 18462018]
3. Pou2f1 induces transcription of [this gene product] [GEREDB; PMID 18462018]
4. Transcription factors without a cited paper, each regulates transcription of [this gene product]: A0A8I5ZMQ8, Egr1, Gata3, Spi1, Tfap2c, Tp53 [PAZAR, DoRothEA confidence D]; A0A8I6ADX8 [HOCOMOCO, JASPAR, ReMap, DoRothEA confidence C]; A6IUK8, A6JDG0, A6JIQ4, Atf2, B0BMU5, Eomes, Foxm1, Gata4, Gata6, Klf5, Onecut1, Pgr, Smad4, Snai2, Zc3h8, Znf750 [ReMap, DoRothEA confidence D]; A6K7B1, Hnf4g [ENCODE-distal, ReMap, DoRothEA confidence D]; A6KID6, Ep300 [ENCODE-distal]; Esr1 [PAZAR, ReMap, DoRothEA confidence B]; Foxa1 [ENCODE-distal, PAZAR, ReMap, DoRothEA confidence B]; Hnf4a [ENCODE-distal, PAZAR, DoRothEA confidence D]; Tead4 [HOCOMOCO, ReMap, DoRothEA confidence C]; Tp63 [JASPAR, ReMap, DoRothEA confidence C]
5. Phosphorylation at Tyr789 by Fgfr1 [KEA; PMID 17570479]

Target: Fgfr2
Identifier: F1LSG7